One subsystem of EMBL GEMs Clostridium carboxidivorans P7, a genome-scale metabolic model of Clostridium carboxidivorans P7: 96 reactions and 132 genes.
The model file names no subsystems; reactions are grouped by the subsystem or pathway that their identifiers have in BiGG, VMH, KEGG or MetaCyc, so a group may be only a fragment of its pathway.

- H+ [extracellular space] + 2 Hydroxymethyl phenol [extracellular space] <-> H+ [cytosol] + 2 Hydroxymethyl phenol [cytosol]. 2  hydroxymethyl phenol transport inout via proton symport, no gene assigned.
- H+ [extracellular space] + 2-Phosphoglycolate [extracellular space] <-> 2-Phosphoglycolate [cytosol] + H+ [cytosol]. 2 Phosphoglycolate transport inout via proton symport, no gene assigned.
- 5-Methylthio-D-ribose [extracellular space] + H+ [extracellular space] <-> 5-Methylthio-D-ribose [cytosol] + H+ [cytosol]. 5 Methylthio D ribose transport inout via proton symport, no gene assigned.
- L Arabinitol [extracellular space] <-> L Arabinitol [cytosol]. L arabinitol transport via passive diffusion, no gene assigned.
- 4-Aminobenzoate [extracellular space] <-> 4-Aminobenzoate [cytosol]. 4 aminobenzoate extracellular to cytosol, no gene assigned.
- ATP [cytosol] + H2O [cytosol] + L-Arabinose [extracellular space] -> ADP [cytosol] + L-Arabinose [cytosol] + H+ [cytosol] + Phosphate [cytosol]. L-arabinose transport via ABC system (EC 3.6.3.17), encoded by WP_007063785.1.
- L-Arabinose [extracellular space] + H+ [extracellular space] <-> L-Arabinose [cytosol] + H+ [cytosol]. L-arabinose transport via proton symport, encoded by WP_007060684.1.
- Phosphoenolpyruvate [cytosol] + Arbutin [extracellular space] -> Arbutin 6-phosphate [cytosol] + Pyruvate [cytosol]. Arbutin transport via PEPPyr PTS, no gene assigned.
- Beta-Alanine [extracellular space] + H+ [extracellular space] -> Beta-Alanine [cytosol] + H+ [cytosol]. Beta Alanine transport in via proton symport, encoded by WP_007064173.1.
- ATP [cytosol] + Cadmium [cytosol] + H2O [cytosol] -> ADP [cytosol] + H+ [cytosol] + Phosphate [cytosol] + Cadmium [extracellular space]. Cadmium transport out via ABC system (EC 3.6.3.46), encoded by WP_007060272.1 or WP_082141597.1.
- Cadmium [cytosol] + H+ [extracellular space] + Potassium [extracellular space] -> H+ [cytosol] + Potassium [cytosol] + Cadmium [extracellular space]. Cadminum transport out via antiport, encoded by WP_007061698.1.
- ATP [cytosol] + Cu2+ [cytosol] + H2O [cytosol] -> ADP [cytosol] + H+ [cytosol] + Phosphate [cytosol] + Cu2+ [extracellular space]. Copper export via ATPase (EC 3.6.3.4), encoded by WP_007063303.1.
- D-Alanine [extracellular space] + H+ [extracellular space] <-> D-Alanine [cytosol] + H+ [cytosol]. D-alanine transport via proton symport, encoded by WP_007059390.1 or WP_007061172.1.
- Dodecanoate (n-C12:0) [periplasm] + H+ [periplasm] -> Dodecanoate (n-C12:0) [cytosol] + H+ [cytosol]. Dodecanoate transport via proton symport, no gene assigned.
- H+ [extracellular space] + D-Serine [extracellular space] <-> H+ [cytosol] + D-Serine [cytosol]. D-serine transport via proton symport, encoded by WP_007059390.1 or WP_007061172.1.
- Ethanolamine [extracellular space] + H+ [extracellular space] -> Ethanolamine [cytosol] + H+ [cytosol]. Ethanolamine transport inout via proton symport, encoded by WP_007061718.1.
- ATP [cytosol] + H2O [cytosol] + Fe2+ [extracellular space] -> ADP [cytosol] + Fe2+ [cytosol] + H+ [cytosol] + Phosphate [cytosol]. Iron (II) transport via ABC system, encoded by WP_007061137.1 or WP_007062784.1 or WP_048030044.1 or (WP_007062178.1 and WP_007062180.1) or (WP_007062437.1 and WP_007062438.1).
- ATP [cytosol] + H2O [cytosol] + Fe3+ [extracellular space] -> ADP [cytosol] + Fe3+ [cytosol] + H+ [cytosol] + Phosphate [cytosol]. Iron (III) transport via ABC system (EC 3.6.3.30), encoded by (WP_007059250.1 and WP_007061962.1 and WP_007063123.1) or (WP_007059250.1 and WP_007061962.1 and WP_007064429.1) or (WP_007061962.1 and WP_007061964.1 and WP_007063123.1) or (WP_007061962.1 and WP_007061964.1 and WP_007064429.1).
- Formate [extracellular space] + H+ [extracellular space] -> Formate [cytosol] + H+ [cytosol]. Formate transport in via proton symport, encoded by WP_007062507.1.
- Phosphoenolpyruvate [cytosol] + D-Fructose [extracellular space] -> D-Fructose 1-phosphate [cytosol] + Pyruvate [cytosol]. D-fructose transport via PEP:Pyr PTS, encoded by WP_007060444.1 or WP_007064470.1 or (WP_007060051.1 and WP_007060444.1 and WP_007063144.1).
- Fumarate [extracellular space] + H+ [extracellular space] <-> Fumarate [cytosol] + H+ [cytosol]. Fumarate reversible transport via symport, encoded by WP_007062502.1.
- 2 Phosphate [cytosol] + D-Glucose 6-phosphate [extracellular space] -> D-Glucose 6-phosphate [cytosol] + 2 Phosphate [extracellular space]. Glucose-6-phosphate transport via phosphate antiport, encoded by WP_007063002.1.
- D-Galactonate [extracellular space] + H+ [extracellular space] <-> D-Galactonate [cytosol] + H+ [cytosol]. D-galactonate transport via proton symport, reversible, encoded by WP_007060884.1 or WP_007061332.1.
- D-Galactose [extracellular space] + H+ [extracellular space] -> D-Galactose [cytosol] + H+ [cytosol]. D galactose transport in via proton symport, encoded by WP_007059633.1 or WP_007060684.1.
- Phosphoenolpyruvate [cytosol] + Galactitol [extracellular space] -> Galactitol 1-phosphate [cytosol] + Pyruvate [cytosol]. Galactitol transport via PEP:Pyr PTS, no gene assigned.
- D-Galacturonate [extracellular space] + H+ [extracellular space] <-> D-Galacturonate [cytosol] + H+ [cytosol]. D-galacturonate transport via proton symport, reversible, encoded by WP_007061332.1 or WP_007062744.1.
- Phosphoenolpyruvate [cytosol] + D-Glucosamine [extracellular space] -> D-Glucosamine 6-phosphate [cytosol] + Pyruvate [cytosol]. D-glucosamine transport via PEP:Pyr PTS, encoded by WP_007060051.1 and WP_007063096.1 and WP_007063144.1.
- Phosphoenolpyruvate [cytosol] + D-Glucose [extracellular space] -> D-Glucose 6-phosphate [cytosol] + Pyruvate [cytosol]. D-glucose transport via PEP:Pyr PTS, encoded by WP_007060051.1 and WP_007063144.1 and WP_007063983.1.
- D-Glucuronate [extracellular space] + H+ [extracellular space] <-> D-Glucuronate [cytosol] + H+ [cytosol]. D-glucuronate transport via proton symport, reversible, encoded by WP_007061332.1 or WP_007062744.1.
- ATP [cytosol] + H2O [cytosol] + L-Glutamine [extracellular space] -> ADP [cytosol] + L-Glutamine [cytosol] + H+ [cytosol] + Phosphate [cytosol]. L-glutamine transport via ABC system (EC 3.6.3.21), encoded by WP_007064116.1 and WP_035774635.1 and WP_048029964.1.
- ATP [cytosol] + H2O [cytosol] + L-Glutamate [extracellular space] -> ADP [cytosol] + L-Glutamate [cytosol] + H+ [cytosol] + Phosphate [cytosol]. L-glutamate transport via ABC system (EC 3.6.3.21), encoded by WP_007060753.1 and WP_007064115.1.
- L-Glutamate [extracellular space] + H+ [extracellular space] <-> L-Glutamate [cytosol] + H+ [cytosol]. L glutamate transport via proton symport  reversible, encoded by WP_007060234.1 or WP_007060238.1 or WP_007062502.1.
- L-Glutamate [extracellular space] + Sodium [extracellular space] -> L-Glutamate [cytosol] + Sodium [cytosol]. Na+/glutamate symport, encoded by WP_007060234.1 or WP_007060238.1.
- Glycerol 3-phosphate [extracellular space] + H+ [extracellular space] -> Glycerol 3-phosphate [cytosol] + H+ [cytosol]. Glycerol 3 phosphate transport in via proton symport, encoded by WP_007063480.1.
- Glycine betaine [extracellular space] + H+ [extracellular space] <-> Glycine betaine [cytosol] + H+ [cytosol]. Glycine betaine transport via proton symport, reversible, encoded by WP_007064298.1.
- ATP [cytosol] + H2O [cytosol] + Glycerol 3-phosphate [extracellular space] -> ADP [cytosol] + Glycerol 3-phosphate [cytosol] + H+ [cytosol] + Phosphate [cytosol]. Sn-Glycerol 3-phosphate transport via ABC system (EC 3.6.3.20), encoded by WP_007063523.1 and WP_007063524.1 and WP_048030108.1.
- Phosphate [cytosol] + Glycerol 3-phosphate [extracellular space] -> Glycerol 3-phosphate [cytosol] + Phosphate [extracellular space]. Glycerol-3-phosphate : phosphate antiporter, encoded by WP_007063481.1.
- Glycerol [extracellular space] -> Glycerol [cytosol]. Glycerol transport via uniport (facilitated diffusion), encoded by WP_048030114.1.
- H+ [periplasm] + Hexadecanoate (n-C16:0) [periplasm] -> H+ [cytosol] + Hexadecanoate (n-C16:0) [cytosol]. Hexadecanoate transport via proton symport, no gene assigned.
- H+ [extracellular space] + L-Histidine [extracellular space] <-> H+ [cytosol] + L-Histidine [cytosol]. L histidine reversible transport via proton symport, encoded by WP_007064173.1.
- H+ [extracellular space] + 4-Hydroxyphenylacetate [extracellular space] <-> H+ [cytosol] + 4-Hydroxyphenylacetate [cytosol]. Ydroxyphenylacetate transport in via proton symporter, encoded by WP_007061806.1.
- H+ [extracellular space] + Hydroquinone [extracellular space] <-> H+ [cytosol] + Hydroquinone [cytosol]. Hydroquinone transport inout via proton symport, no gene assigned.
- H+ [extracellular space] + L-Isoleucine [extracellular space] <-> H+ [cytosol] + L-Isoleucine [cytosol]. L isoleucine reversible transport via proton symport, encoded by WP_007063660.1 and WP_007063661.1.
- H+ [extracellular space] + Myo-Inositol [extracellular space] <-> H+ [cytosol] + Myo-Inositol [cytosol]. Inositol transport in via proton symport, encoded by WP_007059279.1.
- H+ [extracellular space] + L-Leucine [extracellular space] <-> H+ [cytosol] + L-Leucine [cytosol]. L leucine reversible transport via proton symport, encoded by WP_007063660.1 and WP_007063661.1.
- L-Lactate [cytosol] + Sodium [cytosol] + 2 H+ [extracellular space] + L-Malate [extracellular space] -> 2 H+ [cytosol] + L-Malate [cytosol] + L-Lactate [extracellular space] + Sodium [extracellular space]. Malate HNa lactate antiporter, encoded by WP_007060509.1.
- H+ [extracellular space] + L-Malate [extracellular space] <-> H+ [cytosol] + L-Malate [cytosol]. L malate reversible transport via proton symport, encoded by WP_007062502.1.
- L-Malate [extracellular space] + Sodium [extracellular space] -> L-Malate [cytosol] + Sodium [cytosol]. Namalate symporter, encoded by WP_007062642.1.
- L-Malate [extracellular space] + Sodium [extracellular space] -> L-Malate [periplasm] + Sodium [periplasm]. Na+/malate symporter, encoded by WP_007063464.1.
- ATP [cytosol] + H2O [cytosol] + Maltose [extracellular space] -> ADP [cytosol] + H+ [cytosol] + Maltose [cytosol] + Phosphate [cytosol]. Maltose transport via ABC system (EC 3.6.3.19), no gene assigned.
- ATP [cytosol] + H2O [cytosol] + Maltotriose [extracellular space] -> ADP [cytosol] + H+ [cytosol] + Maltotriose [cytosol] + Phosphate [cytosol]. Maltotriose transport via ABC system (EC 3.6.3), no gene assigned.
- Phosphoenolpyruvate [cytosol] + D-Mannose [extracellular space] -> D-Mannose 6-phosphate [cytosol] + Pyruvate [cytosol]. D-mannose transport via PEP:Pyr PTS, encoded by WP_007063072.1.
- ATP [cytosol] + H2O [cytosol] + L-Methionine [extracellular space] -> ADP [cytosol] + H+ [cytosol] + L-Methionine [cytosol] + Phosphate [cytosol]. L-methionine transport via ABC system, encoded by (WP_007061360.1 and WP_007063323.1 and WP_007063324.1) or (WP_007063323.1 and WP_007063324.1 and WP_007063325.1).
- ATP [cytosol] + H2O [cytosol] + L methionine R oxide [extracellular space] -> ADP [cytosol] + H+ [cytosol] + Phosphate [cytosol] + L methionine R oxide [cytosol]. L methionine R oxide transport via ABC system, encoded by WP_007061360.1 and WP_007063323.1 and WP_007063324.1.
- ATP [cytosol] + H2O [cytosol] + Magnesium [extracellular space] -> ADP [cytosol] + H+ [cytosol] + Magnesium [cytosol] + Phosphate [cytosol]. Magnesium transport via ABC system (EC 3.6.3.2), encoded by WP_007063040.1.
- Magnesium [extracellular space] -> Magnesium [cytosol]. Magnesium transport in/out via permease (no H+), encoded by WP_007062435.1 or WP_007063070.1 or WP_007063895.1 or WP_007065213.1.
- H+ [extracellular space] + Mn2+ [extracellular space] -> H+ [cytosol] + Mn2+ [cytosol]. Manganese transport in via proton symport, encoded by WP_007061228.1 or WP_007064914.1 or WP_048030631.1.
- Sodium [cytosol] + 2 H+ [extracellular space] -> 2 H+ [cytosol] + Sodium [extracellular space]. Sodium proton antiporter (H:NA is 2), encoded by WP_007062418.1 and WP_007062727.1.
- ATP [cytosol] + H2O [cytosol] + Nickel [extracellular space] -> ADP [cytosol] + H+ [cytosol] + Nickel [cytosol] + Phosphate [cytosol]. Nickel transport via ABC system (EC 3.6.3.24), encoded by WP_007060878.1 and WP_007061111.1 and WP_007064996.1.
- H+ [extracellular space] + Nitrite [extracellular space] <-> H+ [cytosol] + Nitrite [cytosol]. Nitrite transport in via proton symport, reversible, encoded by WP_007063385.1 or WP_007063386.1.
- H+ [extracellular space] + Nitrate [extracellular space] -> H+ [cytosol] + Nitrate [cytosol]. Nitrate transport in via proton symport, encoded by WP_007063386.1.
- H+ [periplasm] + Undecaprenyl diphosphate galactose-rhamnose-mannose-abequose-acetyl [cytosol] -> H+ [cytosol] + Undecaprenyl diphosphate galactose-rhamnose-mannose-abequose-acetyl [periplasm]. O-antigen unit (O5) translocase, no gene assigned.
- Undecaprenyl diphosphate galactose-rhamnose-mannose-abequose-acetyl [periplasm] -> Undecaprenyl diphosphate galactose-rhamnose-mannose-abequose-acetyl [extracellular space]. O-antigen unit (O5) translocase, no gene assigned.
- H+ [periplasm] + Octadecanoate (n-C18:0) [periplasm] -> H+ [cytosol] + Octadecanoate (n-C18:0) [cytosol]. Octadecanoate transport via proton symport, no gene assigned.
- H+ [periplasm] + Octadecenoate (n-C18:1) [periplasm] -> H+ [cytosol] + Octadecenoate (n-C18:1) [cytosol]. Octadecenoate transport via proton symport, no gene assigned.
- H+ [extracellular space] + Phenylacetic acid [extracellular space] <-> H+ [cytosol] + Phenylacetic acid [cytosol]. PACt2r, no gene assigned.
- ATP [cytosol] + H2O [cytosol] + Phosphate [extracellular space] -> ADP [cytosol] + H+ [cytosol] + 2 Phosphate [cytosol]. Phosphate transport via ABC system (EC 3.6.3.27), encoded by WP_007061487.1 or (WP_007061381.1 and WP_007061382.1 and WP_007061383.1 and WP_007061384.1) or (WP_007061381.1 and WP_007061488.1 and WP_007061489.1 and WP_007061490.1).
- ATP [cytosol] + H2O [cytosol] + Putrescine [extracellular space] -> ADP [cytosol] + H+ [cytosol] + Phosphate [cytosol] + Putrescine [cytosol]. Putrescine transport via ABC system (EC 3.6.3.31), encoded by WP_007063589.1 and WP_007063590.1 and WP_007063591.1 and WP_007063592.1.
- Putrescine [cytosol] + Agmatine [periplasm] <-> Agmatine [cytosol] + Putrescine [periplasm]. Agmatine/putrescine antiporter (periplasm), no gene assigned.
- H+ [extracellular space] + Raffinose [extracellular space] -> H+ [cytosol] + Raffinose [cytosol]. Raffinose transport in via proton symport, no gene assigned.
- ATP [cytosol] + H2O [cytosol] + D-Ribose [extracellular space] -> ADP [cytosol] + H+ [cytosol] + Phosphate [cytosol] + D-Ribose [cytosol]. D-ribose transport via ABC system (EC 3.6.3.17), encoded by (WP_007059103.1 and WP_007059104.1 and WP_007059105.1 and WP_007059106.1) or (WP_007059851.1 and WP_007059852.1 and WP_007059853.1 and WP_007059854.1).
- H+ [extracellular space] + Riboflavin [extracellular space] -> H+ [cytosol] + Riboflavin [cytosol]. Riboflavin transport in via proton symport, encoded by WP_007063861.1.
- 3 H+ [cytosol] + NAD+ [cytosol] + Ferredoxin (reduced form 4:2) [cytosol] -> NADH [cytosol] + 2 H+ [extracellular space] + Ferredoxin (oxidized form 4:2) [cytosol]. Ferredoxin:NAD oxidoreductase ( 2 protons traslocation), encoded by WP_007059987.1 and WP_007059988.1 and WP_007059989.1 and WP_007059990.1 and WP_007059991.1 and WP_007059992.1.
- Phosphoenolpyruvate [cytosol] + Salicin [extracellular space] -> Pyruvate [cytosol] + Salicin 6-phosphate [cytosol]. Salicin transport via PEP:Pyr PTS, no gene assigned.
- H+ [extracellular space] + L-Serine [extracellular space] <-> H+ [cytosol] + L-Serine [cytosol]. L serine reversible transport via proton symport, encoded by WP_007059390.1 or WP_007061172.1 or WP_007063116.1.
- H+ [extracellular space] + Sulfate [extracellular space] -> H+ [cytosol] + Sulfate [cytosol]. Sulfate transport in via proton symport, encoded by WP_007063192.1 or WP_007063692.1.
- ATP [cytosol] + H2O [cytosol] + Spermidine [extracellular space] -> ADP [cytosol] + H+ [cytosol] + Phosphate [cytosol] + Spermidine [cytosol]. Spermidine transport via ABC system (EC 3.6.3.31), encoded by WP_007063589.1 and WP_007063590.1 and WP_007063591.1 and WP_007063592.1.
- Sulfur [extracellular space] <-> Sulfur [cytosol]. Sulfur diffusion, spontaneous (no gene).
- Phosphoenolpyruvate [cytosol] + Sucrose [extracellular space] -> Pyruvate [cytosol] + Sucrose 6-phosphate [cytosol]. Sucrose transport via PEP:Pyr PTS, encoded by WP_007060051.1 and WP_007063144.1 and WP_048029997.1.
- ATP [cytosol] + H2O [cytosol] + Taurine [extracellular space] -> ADP [cytosol] + H+ [cytosol] + Phosphate [cytosol] + Taurine [cytosol]. Taurine transport via ABC system (EC 3.6.3.36), encoded by WP_007059727.1 and WP_007059728.1 and WP_007059729.1.
- H+ [extracellular space] + L-Threonine [extracellular space] <-> H+ [cytosol] + L-Threonine [cytosol]. L threonine reversible transport via proton symport, encoded by WP_007061995.1.
- Phosphoenolpyruvate [cytosol] + Trehalose [extracellular space] -> Pyruvate [cytosol] + Alpha,alpha'-Trehalose 6-phosphate [cytosol]. Trehalose transport via PEP:Pyr PTS (EC 2.7.1.69), no gene assigned.
- H+ [extracellular space] + L-Tryptophan [extracellular space] <-> H+ [cytosol] + L-Tryptophan [cytosol]. L tryptophan reversible transport via proton symport, encoded by WP_007064256.1.
- H+ [periplasm] + Tetradecanoate (n-C14:0) [periplasm] -> H+ [cytosol] + Tetradecanoate (n-C14:0) [cytosol]. Tetradecanoate transport via proton symport, no gene assigned.
- H+ [extracellular space] + Uracil [extracellular space] -> H+ [cytosol] + Uracil [cytosol]. Uracil transport in via proton symport, encoded by WP_007063843.1.
- H+ [extracellular space] + L-Valine [extracellular space] <-> H+ [cytosol] + L-Valine [cytosol]. L valine reversible transport via proton symport, encoded by WP_007063660.1 and WP_007063661.1.
- H+ [extracellular space] + Xanthine [extracellular space] -> H+ [cytosol] + Xanthine [cytosol]. Xanthine transport in via proton symport, encoded by WP_007060999.1.
- ATP [cytosol] + H2O [cytosol] + D-Xylose [extracellular space] -> ADP [cytosol] + H+ [cytosol] + Phosphate [cytosol] + D-Xylose [cytosol]. D-xylose transport via ABC system, encoded by WP_007058940.1 and WP_048029867.1 and WP_048029869.1.
- H+ [extracellular space] + D-Xylose [extracellular space] -> H+ [cytosol] + D-Xylose [cytosol]. D-xylose transport in via proton symport, encoded by WP_007059182.1 or WP_007060684.1.
- ATP [cytosol] + Calcium [cytosol] + H2O [cytosol] -> ADP [cytosol] + H+ [cytosol] + Phosphate [cytosol] + Calcium [extracellular space]. Calcium efflux  via ABC system (EC 3.6.3, 3.6.3.8), encoded by WP_007059527.1.
- Calcium [cytosol] + H+ [extracellular space] <-> H+ [cytosol] + Calcium [extracellular space]. Calcium transport inout via proton antiporter, encoded by WP_007059981.1.
- Calcium [extracellular space] + Citrate [extracellular space] + H+ [extracellular space] -> Calcium [cytosol] + Citrate [cytosol] + H+ [cytosol]. Citrate transport in via Ca complex, encoded by WP_007063479.1.
- ATP [cytosol] + H2O [cytosol] + Co2+ [extracellular space] -> ADP [cytosol] + Co2+ [cytosol] + H+ [cytosol] + Phosphate [cytosol]. Cobalt transport via ABC system, encoded by (WP_007062109.1 and WP_007062110.1 and WP_007064477.1) or (WP_007062401.1 and WP_007062404.1 and WP_007064900.1).
- Co2+ [cytosol] <-> Co2+ [extracellular space]. Cobalt (Co+2) transport via diffusion (extracellular to cytoplasm), encoded by WP_007063895.1.
- Zinc [cytosol] + H+ [extracellular space] + Potassium [extracellular space] -> H+ [cytosol] + Potassium [cytosol] + Zinc [extracellular space]. Zinc transport out via antiport, encoded by WP_007061698.1.
- ATP [cytosol] + H2O [cytosol] + Zinc [extracellular space] -> ADP [cytosol] + H+ [cytosol] + Phosphate [cytosol] + Zinc [cytosol]. Zinc transport via ABC system (EC 3.6.3.5), encoded by (WP_007059164.1 and WP_007062176.1 and WP_007062177.1) or (WP_007061828.1 and WP_007062176.1 and WP_007062177.1) or (WP_007062176.1 and WP_007062177.1 and WP_007062308.1).

Subsystem: Transport